L-proline biosynthesis in Paenibacillus durus

Class: Amino-acid biosynthesis. Proteins placed by automatic annotation (unreviewed entries).

Sub-pathway: L-glutamate 5-semialdehyde from L-glutamate
Step 1 of 2: glutamate 5-kinase (EC 2.7.2.11). Genes: proB (PDUR_17210, A0A089HRW4)
  L-glutamate + ATP = L-glutamyl 5-phosphate + ADP [RHEA:14877]
Step 2 of 2: glutamate-5-semialdehyde dehydrogenase (EC 1.2.1.41). Genes: proA (PDUR_17215, A0A089HNC4)
  L-glutamate 5-semialdehyde + phosphate + NADP(+) = L-glutamyl 5-phosphate + NADPH + H(+) [RHEA:19541]

Sub-pathway: L-proline from L-glutamate 5-semialdehyde
Step 1 of 1: pyrroline-5-carboxylate reductase (EC 1.5.1.2). Genes: proC (PDUR_17220, A0A089HQX1)
  L-proline + NAD(+) = (S)-1-pyrroline-5-carboxylate + NADH + 2 H(+) [RHEA:14105]
  L-proline + NADP(+) = (S)-1-pyrroline-5-carboxylate + NADPH + 2 H(+) [RHEA:14109]
Step 1 of 1: pyrroline-5-carboxylate reductase (EC 1.5.1.2). Genes: proC (PDUR_20480, A0A089HSH2), proC (PDUR_06400, A0A089IRF5)
  L-proline + NADP(+) = (S)-1-pyrroline-5-carboxylate + NADPH + 2 H(+) [RHEA:14109]
  L-proline + NAD(+) = (S)-1-pyrroline-5-carboxylate + NADH + 2 H(+) [RHEA:14105]
